Phospholipid metabolism in Azoarcus olearius

Class: Lipid metabolism. Proteins placed by automatic annotation (unreviewed entries).

Member: acyl phosphate:glycerol-3-phosphate acyltransferase (EC 2.3.1.275). Genes: plsY (azo3223, A1KAI3)
  an acyl phosphate + sn-glycerol 3-phosphate = a 1-acyl-sn-glycero-3-phosphate + phosphate [RHEA:34075]
